A KEGG organism pathway
Organism: Dietzia sp. JS16-p6b (Prokaryotes > Bacteria > Actinomycetota > Dietzia)
Projected from a reference pathway through KEGG orthologs, so not all of it need apply to this organism.

[Reactions]
  UDP-N-acetyl-alpha-D-glucosamine => UDP-N-acetyl-3-(1-carboxyvinyl)-D-glucosamine. Phosphoenolpyruvate + UDP-N-acetyl-alpha-D-glucosamine <=> UDP-N-acetyl-3-(1-carboxyvinyl)-D-glucosamine + Orthophosphate (R00660, EC 2.5.1.7). Catalysed by UDP-N-acetylglucosamine 1-carboxyvinyltransferase: murA (CT688_03810).
  UDP-N-acetyl-3-(1-carboxyvinyl)-D-glucosamine => UDP-N-acetylmuramate. UDP-N-acetylmuramate + NAD+ <=> UDP-N-acetyl-3-(1-carboxyvinyl)-D-glucosamine + NADH + H+ (R03191, EC 1.3.1.98). Catalysed by UDP-N-acetylmuramate dehydrogenase: CT688_13795.
  UDP-N-acetylmuramate => UDP-N-acetylmuramoyl-L-alanine. ATP + UDP-N-acetylmuramate + L-Alanine <=> ADP + Orthophosphate + UDP-N-acetylmuramoyl-L-alanine (R03193, EC 6.3.2.8). Catalysed by UDP-N-acetylmuramate--alanine ligase: CT688_06470.
  UDP-N-acetylmuramoyl-L-alanine => UDP-N-acetylmuramoyl-L-alanyl-D-glutamate. ATP + UDP-N-acetylmuramoyl-L-alanine + D-Glutamate <=> ADP + Orthophosphate + UDP-N-acetylmuramoyl-L-alanyl-D-glutamate (R02783, EC 6.3.2.9). Catalysed by UDP-N-acetylmuramoylalanine--D-glutamate ligase: murD (CT688_06455).
  UDP-N-acetylmuramoyl-L-alanyl-gamma-D-glutamyl-L-lysine + D-Alanyl-D-alanine => UDPMurNAc(oyl-L-Ala-D-gamma-Glu-L-Lys-D-Ala-D-Ala). ATP + UDP-N-acetylmuramoyl-L-alanyl-gamma-D-glutamyl-L-lysine + D-Alanyl-D-alanine <=> ADP + Orthophosphate + UDPMurNAc(oyl-L-Ala-D-gamma-Glu-L-Lys-D-Ala-D-Ala) (R04573, EC 6.3.2.10). Catalysed by UDP-N-acetylmuramoyl-tripeptide--D-alanyl-D-alanine ligase: CT688_06445.
  UDPMurNAc(oyl-L-Ala-D-gamma-Glu-L-Lys-D-Ala-D-Ala) + di-trans,poly-cis-Undecaprenyl phosphate => MurAc(oyl-L-Ala-D-gamma-Glu-L-Lys-D-Ala-D-Ala)-diphospho-undecaprenol. UDPMurNAc(oyl-L-Ala-D-gamma-Glu-L-Lys-D-Ala-D-Ala) + di-trans,poly-cis-Undecaprenyl phosphate <=> UMP + MurAc(oyl-L-Ala-D-gamma-Glu-L-Lys-D-Ala-D-Ala)-diphospho-undecaprenol (R05629, EC 2.7.8.13). Catalysed by phospho-N-acetylmuramoyl-pentapeptide-transferase: CT688_06450.
  MurAc(oyl-L-Ala-D-gamma-Glu-L-Lys-D-Ala-D-Ala)-diphospho-undecaprenol => Undecaprenyl-diphospho-N-acetylmuramoyl-(N-acetylglucosamine)-L-alanyl-gamma-D-glutamyl-L-lysyl-D-alanyl-D-alanine. MurAc(oyl-L-Ala-D-gamma-Glu-L-Lys-D-Ala-D-Ala)-diphospho-undecaprenol + UDP-N-acetyl-alpha-D-glucosamine <=> Undecaprenyl-diphospho-N-acetylmuramoyl-(N-acetylglucosamine)-L-alanyl-gamma-D-glutamyl-L-lysyl-D-alanyl-D-alanine + UDP (R05662, EC 2.4.1.227). Catalysed by UDP-N-acetylglucosamine--N-acetylmuramyl-(pentapeptide) pyrophosphoryl-undecaprenol N-acetylglucosamine transferase: murG (CT688_06465).
  Undecaprenyl-diphospho-N-acetylmuramoyl-(N-acetylglucosamine)-L-alanyl-gamma-D-glutamyl-L-lysyl-D-alanyl-D-alanine => Undecaprenyl-diphospho-N-acetylmuramoyl-(N-acetylglucosamine)-L-alanyl-D-isoglutaminyl-L-lysyl-D-alanyl-D-alanine. ATP + Undecaprenyl-diphospho-N-acetylmuramoyl-(N-acetylglucosamine)-L-alanyl-gamma-D-glutamyl-L-lysyl-D-alanyl-D-alanine + Ammonia <=> ADP + Orthophosphate + Undecaprenyl-diphospho-N-acetylmuramoyl-(N-acetylglucosamine)-L-alanyl-D-isoglutaminyl-L-lysyl-D-alanyl-D-alanine (R05030, EC 6.3.5.13). Catalysed by lipid II isoglutaminyl synthase (glutamine-hydrolysing): CT688_01945; lipid II isoglutaminyl synthase (glutamine-hydrolysing): CT688_01950.
  UDP-N-acetylmuramoyl-L-alanyl-D-glutamate => UDP-N-acetylmuramoyl-L-alanyl-gamma-D-glutamyl-meso-2,6-diaminopimelate. ATP + UDP-N-acetylmuramoyl-L-alanyl-D-glutamate + meso-2,6-Diaminoheptanedioate <=> ADP + Orthophosphate + UDP-N-acetylmuramoyl-L-alanyl-gamma-D-glutamyl-meso-2,6-diaminopimelate (R02788, EC 6.3.2.13). Catalysed by UDP-N-acetylmuramoyl-L-alanyl-D-glutamate--2,6-diaminopimelate ligase: CT688_06440.
  UDP-N-acetylmuramoyl-L-alanyl-gamma-D-glutamyl-meso-2,6-diaminopimelate + D-Alanyl-D-alanine => UDP-N-acetylmuramoyl-L-alanyl-D-glutamyl-6-carboxy-L-lysyl-D-alanyl-D-alanine. ATP + UDP-N-acetylmuramoyl-L-alanyl-gamma-D-glutamyl-meso-2,6-diaminopimelate + D-Alanyl-D-alanine <=> ADP + Orthophosphate + UDP-N-acetylmuramoyl-L-alanyl-D-glutamyl-6-carboxy-L-lysyl-D-alanyl-D-alanine (R04617, EC 6.3.2.10). Catalysed by UDP-N-acetylmuramoyl-tripeptide--D-alanyl-D-alanine ligase: CT688_06445.
  UDP-N-acetylmuramoyl-L-alanyl-D-glutamyl-6-carboxy-L-lysyl-D-alanyl-D-alanine + di-trans,poly-cis-Undecaprenyl phosphate => Undecaprenyl-diphospho-N-acetylmuramoyl-L-alanyl-D-glutamyl-meso-2,6-diaminopimeloyl-D-alanyl-D-alanine. UDP-N-acetylmuramoyl-L-alanyl-D-glutamyl-6-carboxy-L-lysyl-D-alanyl-D-alanine + di-trans,poly-cis-Undecaprenyl phosphate <=> UMP + Undecaprenyl-diphospho-N-acetylmuramoyl-L-alanyl-D-glutamyl-meso-2,6-diaminopimeloyl-D-alanyl-D-alanine (R05630, EC 2.7.8.13). Catalysed by phospho-N-acetylmuramoyl-pentapeptide-transferase: CT688_06450.
  Undecaprenyl-diphospho-N-acetylmuramoyl-L-alanyl-D-glutamyl-meso-2,6-diaminopimeloyl-D-alanyl-D-alanine => Undecaprenyl-diphospho-N-acetylmuramoyl-(N-acetylglucosamine)-L-alanyl-D-glutamyl-meso-2,6-diaminopimeloyl-D-alanyl-D-alanine. Undecaprenyl-diphospho-N-acetylmuramoyl-L-alanyl-D-glutamyl-meso-2,6-diaminopimeloyl-D-alanyl-D-alanine + UDP-N-acetyl-alpha-D-glucosamine <=> Undecaprenyl-diphospho-N-acetylmuramoyl-(N-acetylglucosamine)-L-alanyl-D-glutamyl-meso-2,6-diaminopimeloyl-D-alanyl-D-alanine + UDP (R05032, EC 2.4.1.227). Catalysed by UDP-N-acetylglucosamine--N-acetylmuramyl-(pentapeptide) pyrophosphoryl-undecaprenol N-acetylglucosamine transferase: murG.
  UDP-N-acetyl-3-(1-carboxyvinyl)-D-glucosamine => UDP-N-acetylmuramate. UDP-N-acetylmuramate + NADP+ <=> UDP-N-acetyl-3-(1-carboxyvinyl)-D-glucosamine + NADPH + H+ (R03192, EC 1.3.1.98). Catalysed by UDP-N-acetylmuramate dehydrogenase: CT688_13795.
  D-Alanine <=> D-Alanyl-D-alanine. ATP + 2 D-Alanine <=> ADP + Orthophosphate + D-Alanyl-D-alanine (R01150, EC 6.3.2.4). Catalysed by D-alanine-D-alanine ligase: CT688_09300.
  trans,trans-Farnesyl diphosphate => di-trans,poly-cis-Undecaprenyl diphosphate. trans,trans-Farnesyl diphosphate + 8 Isopentenyl diphosphate <=> di-trans,poly-cis-Undecaprenyl diphosphate + 8 Diphosphate (R06447, EC 2.5.1.31). Catalysed by undecaprenyl diphosphate synthase: CT688_05815.
  di-trans,poly-cis-Undecaprenyl diphosphate => di-trans,poly-cis-Undecaprenyl phosphate. di-trans,poly-cis-Undecaprenyl diphosphate + H2O <=> di-trans,poly-cis-Undecaprenyl phosphate + Orthophosphate (R05627, EC 3.6.1.27). Catalysed by undecaprenyl-diphosphatase: CT688_07965, CT688_05385.

[Other genes on the map]
  CT688_06435: cell division protein FtsI [K03587; EC 3.4.16.4]
  CT688_00160: penicillin-binding protein [K05364]
  CT688_04360: penicillin-binding protein [K07258; EC 3.4.16.4]
  dacB (CT688_02730): D-alanyl-D-alanine carboxypeptidase/D-alanyl-D-alanine-endopeptidase [K07259; EC 3.4.16.4, 3.4.21.-]

Name of this pathway: Peptidoglycan biosynthesis - Dietzia sp. JS16-p6b
KEGG pathway diz00550
Class: Metabolism > Glycan biosynthesis and metabolism
